Organism: Rattus norvegicus (translated from human by orthology)
Evidence: text mining, prediction, high-throughput screens or automatic expansion of pathway diagrams; not curated as such by hand

Text-mined or predicted regulation:
1. Transcription factors without a cited paper, each regulates transcription of [this gene product]: A0A8I5ZMQ8, E2f4, Egr1, Esr1, Fos, Hnf4a, Tfap2c [PAZAR, DoRothEA confidence D]; Ets1 [HOCOMOCO, PAZAR, DoRothEA confidence C]

Target: Zfp41
Identifier: D3ZZK5